Target: Ubac2
Organism: Rattus norvegicus (translated from human by orthology)
Evidence: text mining, prediction, high-throughput screens or automatic expansion of pathway diagrams; not curated as such by hand
Identifier: F7FKE7

Text-mined or predicted regulation:
- Transcription factors without a cited paper, each regulates transcription of Ubac2: A0A8I5ZMQ8, E2f4, Egr1, Ets1, Fos, Foxa1, Gata2, Hnf4a, Mitf, Tfap2c, Zfp263 [PAZAR, DoRothEA confidence D]; A6HJ62, A6K0R2, Arid3a, Batf, Bcl11a, Crem, Mef2a, Mef2c, Meis2, Rbpj, Runx3, Terf2 [ReMap, DoRothEA confidence D]; A6KC47 [ARACNe-GTEx, PAZAR, DoRothEA confidence D]